Pathway: Biosynthesis of unsaturated fatty acids - Rhinolophus hipposideros (lesser horseshoe bat)
KEGG pathway rhii01040
Organism: Rhinolophus hipposideros (lesser horseshoe bat) (Eukaryotes > Animals > Mammals > Chiroptera)
Derived from the reference map by orthology, which does not show that the pathway is active here.
Only part of this genome's gene assignments is listed here.
Class: Metabolism > Lipid metabolism

## beta-Oxidation, peroxisome, VLCFA (module M00861, partly present)
Step 1: (6Z,9Z,12Z,15Z,18Z,21Z)-Tetracosahexaenoyl-CoA => (2E,6Z,9Z,12Z,15Z,18Z,21Z)-Tetracosaheptaenoyl-CoA. (6Z,9Z,12Z,15Z,18Z,21Z)-Tetracosahexaenoyl-CoA + Oxygen <=> (2E,6Z,9Z,12Z,15Z,18Z,21Z)-Tetracosaheptaenoyl-CoA + Hydrogen peroxide (R07934, EC 1.3.3.6). Catalysed by acyl-CoA oxidase: ACOX1 (308488154), ACOX3 (308503105).
Step 2: (2E,6Z,9Z,12Z,15Z,18Z,21Z)-Tetracosaheptaenoyl-CoA => (3R,6Z,9Z,12Z,15Z,18Z,21Z)-3-Hydroxytetracosahexaenoyl-CoA. Reaction R07935.
Step 3: (3R,6Z,9Z,12Z,15Z,18Z,21Z)-3-Hydroxytetracosahexaenoyl-CoA => (6Z,9Z,12Z,15Z,18Z,21Z)-3-Oxotetracosahexaenoyl-CoA. Reaction R07936.
Step 4: (6Z,9Z,12Z,15Z,18Z,21Z)-3-Oxotetracosahexaenoyl-CoA => (4Z,7Z,10Z,13Z,16Z,19Z)-Docosahexaenoyl-CoA. (4Z,7Z,10Z,13Z,16Z,19Z)-Docosahexaenoyl-CoA + Acetyl-CoA <=> CoA + (6Z,9Z,12Z,15Z,18Z,21Z)-3-Oxotetracosahexaenoyl-CoA (R07937, EC 2.3.1.176). Catalysed by sterol carrier protein 2: SCP2 (308500787).
Step 5: New starting compound: (6Z,9Z,12Z,15Z,18Z)-Tetracosapentaenoyl-CoA => (2E,6Z,9Z,12Z,15Z,18Z)-Tetracosahexaenoyl-CoA. (6Z,9Z,12Z,15Z,18Z)-Tetracosapentaenoyl-CoA + Oxygen <=> (2E,6Z,9Z,12Z,15Z,18Z)-Tetracosahexaenoyl-CoA + Hydrogen peroxide (R07950, EC 1.3.3.6). Catalysed by acyl-CoA oxidase: ACOX1, ACOX3.
Step 6: (2E,6Z,9Z,12Z,15Z,18Z)-Tetracosahexaenoyl-CoA => (3R,6Z,9Z,12Z,15Z,18Z)-3-Hydroxytetracosapentaenoyl-CoA. Reaction R07951.
Step 7: (3R,6Z,9Z,12Z,15Z,18Z)-3-Hydroxytetracosapentaenoyl-CoA => (6Z,9Z,12Z,15Z,18Z)-3-Oxotetracosapentaenoyl-CoA. Reaction R07952.
Step 8: (6Z,9Z,12Z,15Z,18Z)-3-Oxotetracosapentaenoyl-CoA => (4Z,7Z,10Z,13Z,16Z)-Docosapentaenoyl-CoA. (4Z,7Z,10Z,13Z,16Z)-Docosapentaenoyl-CoA + Acetyl-CoA <=> CoA + (6Z,9Z,12Z,15Z,18Z)-3-Oxotetracosapentaenoyl-CoA (R07953, EC 2.3.1.176). Catalysed by sterol carrier protein 2: SCP2.

## Further reactions
Palmitoyl-CoA => Hexadecanoic acid. Palmitoyl-CoA + H2O <=> CoA + Hexadecanoic acid (R01274, EC 3.1.2.2). Catalysed by acyl-coenzyme A thioesterase 7: ACOT7 (308501267).
NADPH + H+ + (2E)-Octadecenoyl-CoA => Stearoyl-CoA. (2E)-Octadecenoyl-CoA + NADPH + H+ <=> Stearoyl-CoA + NADP+ (R07761, EC 1.3.1.93). Catalysed by very-long-chain enoyl-CoA reductase: TECR (308508704).
Stearoyl-CoA => Oleoyl-CoA. Stearoyl-CoA + 2 Ferrocytochrome b5 + Oxygen + 2 H+ <=> Oleoyl-CoA + 2 Ferricytochrome b5 + 2 H2O (R02222, EC 1.14.19.1). Catalysed by stearoyl-CoA desaturase (Delta-9 desaturase): SCD5 (308501309), SCD (308507881).
Oleoyl-CoA => (9Z)-Octadecenoic acid. Oleoyl-CoA + H2O <=> CoA + (9Z)-Octadecenoic acid (R08176, EC 3.1.2.2). Catalysed by acyl-coenzyme A thioesterase 7: ACOT7.
gamma-Linolenoyl-CoA => (6Z,9Z,12Z)-Octadecatrienoic acid. gamma-Linolenoyl-CoA + H2O <=> CoA + (6Z,9Z,12Z)-Octadecatrienoic acid (R08181, EC 3.1.2.2). Catalysed by acyl-coenzyme A thioesterase 7: ACOT7.
Linoleoyl-CoA => Linoleate. Linoleoyl-CoA + H2O <=> CoA + Linoleate (R08177, EC 3.1.2.2). Catalysed by acyl-coenzyme A thioesterase 7: ACOT7.
(9Z,12Z,15Z)-Octadecatrienoyl-CoA => (9Z,12Z,15Z)-Octadecatrienoic acid. (9Z,12Z,15Z)-Octadecatrienoyl-CoA + H2O <=> CoA + (9Z,12Z,15Z)-Octadecatrienoic acid (R08178, EC 3.1.2.2). Catalysed by acyl-coenzyme A thioesterase 7: ACOT7.
Stearoyl-CoA => Octadecanoic acid. Stearoyl-CoA + H2O <=> CoA + Octadecanoic acid (R08174, EC 3.1.2.2). Catalysed by acyl-coenzyme A thioesterase 7: ACOT7.
Palmitoyl-CoA => Palmitoleoyl-CoA. Palmitoyl-CoA + 2 Ferrocytochrome b5 + Oxygen + 2 H+ <=> Palmitoleoyl-CoA + 2 Ferricytochrome b5 + 2 H2O (R12173, EC 1.14.19.1). Catalysed by stearoyl-CoA desaturase (Delta-9 desaturase): SCD5, SCD.
